One subsystem of EMBL GEMs Nakamurella panacisegetis P4 7 KCTC 19426 CECT 7604, a genome-scale metabolic model of Nakamurella panacisegetis P4 7 KCTC 19426 CECT 7604: 5 reactions and 3 genes.
The model file names no subsystems; reactions are grouped by the subsystem or pathway that their identifiers have in BiGG, VMH, KEGG or MetaCyc, so a group may be only a fragment of its pathway.

- Allantoin + H2O → Allantoate + H+ in the cytosol. Allantoinase (EC 3.5.2.5), encoded by WP_090481455.1.
- CO2 + 5,10-Methylenetetrahydrofolate + NADH + Ammonium → Glycine + NAD+ + 5,6,7,8-Tetrahydrofolate in the cytosol. GLYCL 2 (EC 2.1.2.10), encoded by WP_090481269.1.
- NADH + 2 Nitric oxide + 2 O2 → H+ + NAD+ + 2 Nitrate in the cytosol. Nitric oxide dioxygenase (EC 1.14.12.17), encoded by WP_090482880.1.
- NADPH + 2 Nitric oxide + 2 O2 → H+ + NADP+ + 2 Nitrate in the cytosol. Nitric oxide dioxygenase (EC 1.14.12.17), encoded by WP_090482880.1.
- 2 H+ + H2O + (-)-Ureidoglycolate → CO2 + Glyoxylate + 2 Ammonium in the cytosol. Ureidoglycolate hydrolase (EC 3.5.3.19), no gene assigned.

Genes: WP_090481455.1, WP_090481269.1, WP_090482880.1

Subsystem: Nitrogen metabolism